# Protein modification > targeting peptide maturation > endomembrane system > SPC endoplasmic signal peptidase complex > component SPCs2

Organism: Triticum dicoccoides
Source: MapMan bin assignment (PLAZA 5.0)

Genes assigned to this bin (2):
- TRIDC2AG045750
- LOC119364406 (probable signal peptidase complex subunit 2)

Identifier: 18.11.1.1.3
Parent bin: Protein modification > targeting peptide maturation > endomembrane system > SPC endoplasmic signal peptidase complex
